Photosynthesis > photophosphorylation > chlororespiration > NADH dehydrogenase-like (NDH) complex > subcomplex B > component PnsB1/NDF1
Trifolium pratense, MapMan bin assignment (PLAZA 5.0)

Identifier: 1.1.8.1.3.1
Parent bin: Photosynthesis > photophosphorylation > chlororespiration > NADH dehydrogenase-like (NDH) complex > subcomplex B

Genes assigned to this bin (1):
- TPR.G23084
